Organism: Calamus simplicifolius
Source: MapMan bin assignment (PLAZA 5.0)

Genes assigned to this bin (1):
- CALSI_Maker00000012

MapMan bin: Lipid metabolism > lipid A biosynthesis > 3-deoxy-D-manno-octulosonic acid (Kdo) transferase (KdtA)
Identifier: 5.6.6
Parent bin: Lipid metabolism > lipid A biosynthesis
